NAD(+) biosynthesis in Oceanobacillus profundus

Class: Cofactor biosynthesis. Proteins placed by automatic annotation (unreviewed entries).

Sub-pathway: nicotinate D-ribonucleotide from nicotinate
Step 1 of 1: nicotinate phosphoribosyltransferase (EC 6.3.4.21); nicotinate-nucleotide diphosphorylase (carboxylating) (EC 2.4.2.19). Genes: D1B32_07525 (A0A417YIP0)
  5-phospho-alpha-D-ribose 1-diphosphate + nicotinate + ATP + H2O = nicotinate beta-D-ribonucleotide + ADP + phosphate + diphosphate [RHEA:36163]
  nicotinate beta-D-ribonucleotide + CO2 + diphosphate = quinolinate + 5-phospho-alpha-D-ribose 1-diphosphate + 2 H(+) [RHEA:12733]

Sub-pathway: quinolinate from L-kynurenine
Step 2 of 3: kynureninase (EC 3.7.1.3). Genes: kynU (D1B32_21335, A0A417YAB8)
  L-kynurenine + H2O = anthranilate + L-alanine + H(+) [RHEA:16813]
  3-hydroxy-L-kynurenine + H2O = 3-hydroxyanthranilate + L-alanine + H(+) [RHEA:25143]

Sub-pathway: nicotinate D-ribonucleotide from quinolinate
Step 1 of 1: nicotinate-nucleotide diphosphorylase (carboxylating) (EC 2.4.2.19). Genes: D1B32_21150 (A0A417YAQ9)
  nicotinate beta-D-ribonucleotide + CO2 + diphosphate = quinolinate + 5-phospho-alpha-D-ribose 1-diphosphate + 2 H(+) [RHEA:12733]

Sub-pathway: deamido-NAD(+) from nicotinate D-ribonucleotide
Step 1 of 1: nicotinate-nucleotide adenylyltransferase (EC 2.7.7.18). Genes: nadD (D1B32_08755, A0A417YJD6)
  nicotinate beta-D-ribonucleotide + ATP + H(+) = deamido-NAD(+) + diphosphate [RHEA:22860]

Sub-pathway: NAD(+) from deamido-NAD(+) (ammonia route)
Step 1 of 1: NAD(+) synthase (EC 6.3.1.5). Genes: nadE (D1B32_08355, A0A417YJD3)
  deamido-NAD(+) + NH4(+) + ATP = AMP + diphosphate + NAD(+) + H(+) [RHEA:21188]
